A KEGG organism pathway
Organism: Pseudogemmobacter blasticus (Prokaryotes > Bacteria > Alphaproteobacteria > Pseudogemmobacter)
The steps and any description are KEGG's general ones. This genome's genes are matched to them by orthology.

## Interactions and regulation (reference wiring, genes placed by orthology)
* B6K69_12795 [ptsH] activates B6K69_12790 [manXa] by phosphorylation.
* B6K69_12790 [manXa] is linked to D-Mannose 6-phosphate (relation type not given).
* D-Mannose is linked to B6K69_12790 [manXa] (relation type not given).
* Nitrogen is linked to B6K69_11740 [ptsN] (relation type not given).

## Genes
* B6K69_12795: HPr family phosphocarrier protein [K02784]
* B6K69_12790: PTS fructose transporter subunit IIA [K02793; EC 2.7.1.191]
* B6K69_15370: phosphoenolpyruvate--protein phosphotransferase [K08484; EC 2.7.3.9]
* B6K69_11740: PTS lactose transporter subunit IIC [K02806; EC 2.7.1.-]

The pathway described above: Phosphotransferase system (PTS) - Pseudogemmobacter blasticus
KEGG pathway rbl02060
Class: Environmental Information Processing > Membrane transport

The phosphoenolpyruvate (PEP)-dependent phosphotransferase system (PTS) is a major mechanism used by bacteria for uptake of carbohydrates, particularly hexoses, hexitols, and disaccharides, where the source of energy is from PEP. The PTS consists of two general components, enzyme I (EI) and histidine phosphocarrier protein (HPr), and of membrane-bound sugar specific permeases (enzymes II). Each enzyme II (EII) complex consists of one or two hydrophobic integral membrane domains (domains C and D) and two hydrophilic domains (domains A and B). EII complexes may exist as distinct proteins or as a single multidomain protein. The PTS catalyzes the uptake of carbohydrates and their conversion into their respective phosphoesters during transport. There are four successive phosphoryl transfers in the PTS. Initial autophosphorylation of EI, using PEP as a substrate, is followed by transfer of the phosphoryl group from EI to HPr. EIIA catalyzes the self-phosphoryl transfer from HPr after which the phosphoryl group is transferred to histidine or cysteine residues of EIIB. The sugar is transported through the membrane-bound EIIC and is phosphorylated by the appropriate sugar-specific EIIB.
